Prostaglandin biosynthesis in Corvus brachyrhynchos

Class: Lipid metabolism. Proteins placed by automatic annotation (unreviewed entries).

Member: prostaglandin-E synthase (EC 5.3.99.3). Genes: N302_13172 (A0A091FWC7)
  prostaglandin H2 = prostaglandin E2 [RHEA:12893]
  prostaglandin H2 = (12S)-hydroxy-(5Z,8E,10E)-heptadecatrienoate + malonaldehyde [RHEA:48644]
Member. Genes: N302_03591 (A0A091EVS5)
  (9Z,12Z)-octadecadienoate + AH2 + O2 = (9R)-hydroxy-(10E,12Z)-octadecadienoate + A + H2O [RHEA:75447]
  (9Z,12Z)-octadecadienoate + AH2 + O2 = (9S)-hydroxy-(10E,12Z)-octadecadienoate + A + H2O [RHEA:75459]
  (9Z,12Z)-octadecadienoate + AH2 + O2 = (13S)-hydroxy-(9Z,11E)-octadecadienoate + A + H2O [RHEA:75451]
  (9Z,12Z)-octadecadienoate + AH2 + O2 = (13R)-hydroxy-(9Z,11E)-octadecadienoate + A + H2O [RHEA:75455]
Member. Genes: N302_13038 (A0A091FW50)
  (9Z,12Z)-octadecadienoate + AH2 + O2 = (9S)-hydroxy-(10E,12Z)-octadecadienoate + A + H2O [RHEA:75459]
  (9Z,12Z)-octadecadienoate + AH2 + O2 = (9R)-hydroxy-(10E,12Z)-octadecadienoate + A + H2O [RHEA:75447]
  (9Z,12Z)-octadecadienoate + AH2 + O2 = (13S)-hydroxy-(9Z,11E)-octadecadienoate + A + H2O [RHEA:75451]
  (9Z,12Z)-octadecadienoate + AH2 + O2 = (13R)-hydroxy-(9Z,11E)-octadecadienoate + A + H2O [RHEA:75455]
